# External stimuli response > light > UV-A/blue light > phototropin-mediated photoperception

Organism: Beta vulgaris
Source: MapMan bin assignment (PLAZA 5.0)

External stimuli response > light > UV-A/blue light > phototropin-mediated photoperception > phototropin photoreceptor (2):
EL10Ac9g21572, EL10Ac7g15928

External stimuli response > light > UV-A/blue light > phototropin-mediated photoperception > regulator kinase (BLUS) (1):
EL10Ac3g05902

External stimuli response > light > UV-A/blue light > phototropin-mediated photoperception > phototropin signalling factor (RPT2) (1):
EL10Ac5g11739

Identifier: 26.1.2.2
Parent bin: External stimuli response > light > UV-A/blue light
Child terms with annotated genes: External stimuli response > light > UV-A/blue light > phototropin-mediated photoperception > phototropin photoreceptor (2); External stimuli response > light > UV-A/blue light > phototropin-mediated photoperception > regulator kinase (BLUS) (1); External stimuli response > light > UV-A/blue light > phototropin-mediated photoperception > phototropin signalling factor (RPT2) (1)
